# Coenzyme metabolism > tetrapyrrol biosynthesis > uroporphyrinogen III formation > uroporphyrinogen III synthase

Organism: Zostera marina
Source: MapMan bin assignment (PLAZA 5.0)

Genes assigned to this bin (1):
- Zosma06g04670

Identifier: 7.12.2.3
Parent bin: Coenzyme metabolism > tetrapyrrol biosynthesis > uroporphyrinogen III formation
